Oxidative phosphorylation - Thiomicrospira sp. S5
KEGG pathway thio00190
Organism: Thiomicrospira sp. S5 (Prokaryotes > Bacteria > other Gammaproteobacteria > Thiomicrospira)
Derived from the reference map by orthology, which does not show that the pathway is active here.
Class: Metabolism > Energy metabolism

## Reactions
Ubiquinone + NADH + H+ => Ubiquinol + NAD+. Ubiquinone + NADH + H+ + 4 H+ <=> Ubiquinol + NAD+ + 4 H+ (R11945, EC 7.1.1.2). Catalysed by NADH-quinone oxidoreductase subunit B: AYJ59_09155.

## Other genes on the map
AYJ59_09160: NADH-quinone oxidoreductase subunit
AYJ59_09150: NADH-quinone oxidoreductase subunit

## Modules complete in this genome
NADH:quinone oxidoreductase, prokaryotes (M00144)
Succinate dehydrogenase, prokaryotes (M00149)
Cytochrome bc1 complex respiratory unit (M00151)
F-type ATPase, prokaryotes and chloroplasts (M00157)
